Organism: Kosakonia quasisacchari. Proteins placed by automatic annotation (unreviewed entries).

Member: molybdopterin synthase (EC 2.8.1.12). Genes: moaE (E0L21_01910, A0A4R0HVB1)
  2 [molybdopterin-synthase sulfur-carrier protein]-C-terminal-Gly-aminoethanethioate + cyclic pyranopterin phosphate + H2O = molybdopterin + 2 [molybdopterin-synthase sulfur-carrier protein]-C-terminal Gly-Gly + 2 H(+) [RHEA:26333]
Member: molybdopterin adenylyltransferase (EC 2.7.7.75). Genes: E0L21_07560 (A0A4R0HSZ1)
  molybdopterin + ATP + H(+) = adenylyl-molybdopterin + diphosphate [RHEA:31331]
Member: molybdopterin molybdotransferase (EC 2.10.1.1). Genes: moeA (E0L21_14860, A0A4R0H9W5)
  adenylyl-molybdopterin + molybdate = Mo-molybdopterin + AMP + H(+) [RHEA:35047]
Member: GTP 3',8-cyclase (EC 4.1.99.22). Genes: moaA (E0L21_01890, A0A4R0HTE5)
  GTP + AH2 + S-adenosyl-L-methionine = (8S)-3',8-cyclo-7,8-dihydroguanosine 5'-triphosphate + 5'-deoxyadenosine + L-methionine + A + H(+) [RHEA:49576]
Member: cyclic pyranopterin monophosphate synthase (EC 4.6.1.17). Genes: moaC (E0L21_01900, A0A4R0I488)
  (8S)-3',8-cyclo-7,8-dihydroguanosine 5'-triphosphate = cyclic pyranopterin phosphate + diphosphate [RHEA:49580]
Other members. Genes: moaB (E0L21_01895, A0A4R0HWJ4), E0L21_01905 (A0A4R0HXT6)

Pathway: molybdopterin biosynthesis (cofactor biosynthesis) in Kosakonia quasisacchari.
